One subsystem of Gut microbiome atlas model msp_0880, a genome-scale metabolic model of unclassified Muribaculaceae (metagenomic species pangenome msp_0880): 12 reactions.
The model file names no subsystems; reactions are grouped by the subsystem or pathway that their identifiers have in BiGG, VMH, KEGG or MetaCyc, so a group may be only a fragment of its pathway.

1. GTP 7,8-8,9-dihydrolase, EC 3.5.4.16
   H2O + GTP → Formamidopyrimidine nucleoside triphosphate  (cytosol)

2. Formamidopyrimidine nucleoside triphosphate 7,8-8,9-dihydrolase, EC 3.5.4.16
   H2O + Formamidopyrimidine nucleoside triphosphate ⇌ Formate + H+ + 2,5-Diaminopyrimidine nucleoside triphosphate  (cytosol)

3. GTP 7,8-8,9-dihydrolase, EC 3.5.4.16, 6.-.-.-
   2,5-Diaminopyrimidine nucleoside triphosphate ⇌ 2,5-Diamino-6-(5'-triphosphoryl-3',4'-trihydroxy-2'-oxopentyl)- amino-4-oxopyrimidine  (cytosol)

4. 2-Amino-4-hydroxy-6-(erythro-1,2,3-trihydroxypropyl), EC 3.5.4.16
   2,5-Diamino-6-(5'-triphosphoryl-3',4'-trihydroxy-2'-oxopentyl)- amino-4-oxopyrimidine → H2O + 7,8-Dihydroneopterin 3'-triphosphate  (cytosol)

5. 2-Amino-4-hydroxy-6-(erythro-1,2,3-trihydroxypropyl), EC 4.2.3.12
   7,8-Dihydroneopterin 3'-triphosphate ⇌ H+ + Triphosphate + 6-Pyruvoyltetrahydropterin  (cytosol)

6. 2-Amino-4-hydroxy-6-(erythro-1,2,3-trihydroxypropyl), EC 3.1.3.1
   3 H2O + 7,8-Dihydroneopterin 3'-triphosphate → 3 Phosphate + 3 H+ + Dihydroneopterin  (cytosol)

7. 2-Amino-4-hydroxy-6-(D-erythro-1,2,3-trihydroxypropyl)-7,8-, EC 4.1.2.25
   Dihydroneopterin ⇌ Glycolaldehyde + 6-hydroxymethyl dihydropterin  (cytosol)

8. ATP:2-amino-4-hydroxy-6-hydroxymethyl-7,8-dihydropteridine, EC 2.7.6.3
   ATP + 6-hydroxymethyl dihydropterin → AMP + 2-Amino-4-hydroxy-6-hydroxymethyl-7-8-dihydropteridinediphosphate  (cytosol)

9. chorismate:L-glutamine aminotransferase, EC 2.6.1.85
   L-Glutamine + Chorismate → L-Glutamate + ADC  (cytosol)

10. Tetrahydrofolate:L-glutamate gamma-ligase (ADP-forming), EC 6.3.2.17
   ATP + L-Glutamate + Tetrahydrofolate → ADP + Phosphate + H+ + THF-L-glutamate  (cytosol)

11. 7,8-dihydropteroate:L-glutamate ligase (ADP-forming), EC 6.3.2.12, 6.3.2.17
   ATP + L-Glutamate + Dihydropteroate → ADP + Phosphate + H+ + Dihydrofolate  (cytosol)

12. 4-amino-4-deoxychorismate pyruvate-lyase, EC 4.1.3.38
   ADC → Pyruvate + H+ + ABEE  (cytosol)

Subsystem: Folate biosynthesis